A KEGG organism pathway
Organism: Acinetobacter shaoyimingii (Prokaryotes > Bacteria > other Gammaproteobacteria > Acinetobacter)
Derived from the reference map by orthology, which does not show that the pathway is active here.

## Reactions
- 2-Chloromaleylacetate => 2-Maleylacetate. 2-Chloromaleylacetate + NADH <=> 2-Maleylacetate + NAD+ + Cl- (R05355, EC 1.3.1.32). Catalysed by maleylacetate reductase: G8E00_11085.
- Benzene-1,2,4-triol => 2-Maleylacetate. Benzene-1,2,4-triol + Oxygen <=> 2-Maleylacetate (R03891, EC 1.13.11.37). Catalysed by hydroxyquinol 1,2-dioxygenase: G8E00_11110.
- 2,5-Dichloro-4-oxohex-2-enedioate => 2-Chloro-3-oxoadipate. 2,5-Dichloro-4-oxohex-2-enedioate + 2 NADH + 2 H+ <=> 2-Chloro-3-oxoadipate + Hydrochloric acid + 2 NAD+ (R06848, EC 1.3.1.32). Catalysed by maleylacetate reductase: G8E00_11085.
- 2,4-Dichlorophenol => 3,5-Dichlorocatechol. 2,4-Dichlorophenol + Oxygen + NADPH + H+ <=> 3,5-Dichlorocatechol + NADP+ + H2O (R03997, EC 1.14.13.20). Catalysed by 2,4-dichlorophenol 6-monooxygenase: G8E00_06060.
- 4-Chlorophenol => 4-Chlorocatechol. 4-Chlorophenol + Oxygen + NADPH + H+ <=> 4-Chlorocatechol + NADP+ + H2O (R05441, EC 1.14.13.20). Catalysed by 2,4-dichlorophenol 6-monooxygenase: G8E00_06060.
- 2,3,5-Trichloromaleylacetate => 2,4-Dichloro-3-oxoadipate. 2,3,5-Trichloromaleylacetate + 2 NADH + 2 H+ <=> 2,4-Dichloro-3-oxoadipate + 2 NAD+ + Hydrochloric acid (R09137, EC 1.3.1.32). Catalysed by maleylacetate reductase: G8E00_11085.
- 2,3,5-Trichloromaleylacetate => 2,4-Dichloro-3-oxoadipate. 2,3,5-Trichloromaleylacetate + 2 NADPH + 2 H+ <=> 2,4-Dichloro-3-oxoadipate + 2 NADP+ + Hydrochloric acid (R09138, EC 1.3.1.32). Catalysed by maleylacetate reductase: G8E00_11085.

The pathway described above: Chlorocyclohexane and chlorobenzene degradation - Acinetobacter shaoyimingii
KEGG pathway asha00361
Class: Metabolism > Xenobiotics biodegradation and metabolism
